A KEGG organism pathway
Organism: Gordonia abscondita MP11Mi
The steps and any description are KEGG's general ones. This genome's genes are matched to them by orthology.
Only part of this genome's gene assignments is listed here.

Reactions:
  L-Glutamate <=> Ammonia. L-Glutamate + NADP+ + H2O <=> 2-Oxoglutarate + Ammonia + NADPH + H+ (R00248, EC 1.4.1.13). Catalysed by glutamate synthase (NADPH) large chain: gltB (MP11Mi_12080).
  L-Glutamine => L-Glutamate. 2 L-Glutamate + NADP+ <=> L-Glutamine + 2-Oxoglutarate + NADPH + H+ (R00114, EC 1.4.1.13). Catalysed by glutamate synthase (NADPH) large chain: gltB.

Name of this pathway: Nitrogen metabolism - Gordonia abscondita MP11Mi
KEGG pathway gabs00910
Class: Metabolism > Energy metabolism
